A KEGG organism pathway
Organism: Desulfonema magnum (Prokaryotes > Bacteria > Thermodesulfobacteriota > Desulfonema)
Derived from the reference map by orthology, which does not show that the pathway is active here.

## Reaction sequence 1
1) L-Aspartate => 4-Phospho-L-aspartate. ATP + L-Aspartate <=> ADP + 4-Phospho-L-aspartate (R00480, EC 2.7.2.4). Catalysed by aspartate kinase: lysC (dnm_019670).
2) 4-Phospho-L-aspartate => L-Aspartate 4-semialdehyde. L-Aspartate 4-semialdehyde + Orthophosphate + NADP+ <=> 4-Phospho-L-aspartate + NADPH + H+ (R02291, EC 1.2.1.11). Catalysed by aspartate-semialdehyde dehydrogenase: asd (dnm_006540).
3) L-Aspartate 4-semialdehyde <=> L-Homoserine. L-Homoserine + NAD+ <=> L-Aspartate 4-semialdehyde + NADH + H+ (R01773, EC 1.1.1.3). Catalysed by homoserine dehydrogenase: hom (dnm_053360). Alternatively: L-Homoserine + NADP+ <=> L-Aspartate 4-semialdehyde + NADPH + H+ (R01775, EC 1.1.1.3). Catalysed by homoserine dehydrogenase: hom.
4) L-Homoserine => O-Phospho-L-homoserine. ATP + L-Homoserine <=> ADP + O-Phospho-L-homoserine (R01771, EC 2.7.1.39). Catalysed by phosphoserine / homoserine phosphotransferase: dnm_053380.
5) O-Phospho-L-homoserine => L-Threonine. O-Phospho-L-homoserine + H2O <=> L-Threonine + Orthophosphate (R01466, EC 4.2.3.1). Catalysed by threonine synthase: dnm_022990, thrC (dnm_063100).

## Reaction sequence 2
1) 3-Phospho-D-glycerate <=> 3-Phosphonooxypyruvate. 3-Phospho-D-glycerate + NAD+ <=> 3-Phosphonooxypyruvate + NADH + H+ (R01513, EC 1.1.1.95). Catalysed by D-3-phosphoglycerate dehydrogenase / 2-oxoglutarate reductase: dnm_040360, serA1 (dnm_048250), serA2 (dnm_078580).
2) 3-Phosphonooxypyruvate <=> O-Phospho-L-serine. O-Phospho-L-serine + 2-Oxoglutarate <=> 3-Phosphonooxypyruvate + L-Glutamate (R04173, EC 2.6.1.52). Catalysed by phosphoserine aminotransferase: serC (dnm_084670).
3) O-Phospho-L-serine => L-Serine. O-Phospho-L-serine + H2O <=> L-Serine + Orthophosphate (R00582, EC 3.1.3.3). Catalysed by phosphoserine / homoserine phosphotransferase: dnm_053380.

## Reaction sequence 3
1) Glycine + Lipoylprotein <=> [Protein]-S8-aminomethyldihydrolipoyllysine + CO2 (R03425, EC 1.4.4.2). Catalysed by glycine cleavage system P protein (glycine dehydrogenase) subunit 1: gcvPA (dnm_049830); glycine cleavage system P protein (glycine dehydrogenase) subunit 2: gcvPB (dnm_049820).
2) [Protein]-S8-aminomethyldihydrolipoyllysine + Tetrahydrofolate <=> Dihydrolipoylprotein + 5,10-Methylenetetrahydrofolate + Ammonia (R04125, EC 2.1.2.10). Catalysed by glycine cleavage system T protein (aminomethyltransferase): gcvT (dnm_067580).
3) Dihydrolipoylprotein => Lipoylprotein. Dihydrolipoylprotein + NAD+ <=> Lipoylprotein + NADH + H+ (R03815, EC 1.8.1.4). Catalysed by dihydrolipoyl dehydrogenase: lpdA (dnm_035360), ipdA (dnm_064090).
4) From the substrate of step 2: Glycine + Tetrahydrofolate => Ammonia + 5,10-Methylenetetrahydrofolate. Glycine + Tetrahydrofolate + NAD+ <=> 5,10-Methylenetetrahydrofolate + Ammonia + CO2 + NADH + H+ (R01221, EC 1.4.1.27). Catalysed by glycine cleavage system P protein (glycine dehydrogenase) subunit 1: gcvPA; glycine cleavage system P protein (glycine dehydrogenase) subunit 2: gcvPB; dihydrolipoyl dehydrogenase: lpdA, ipdA; glycine cleavage system T protein (aminomethyltransferase): gcvT; glycine cleavage system H protein: gcvH (dnm_049840).

## Further reactions
  Glycine <=> L-Serine. 5,10-Methylenetetrahydrofolate + Glycine + H2O <=> Tetrahydrofolate + L-Serine (R00945, EC 2.1.2.1). Catalysed by glycine hydroxymethyltransferase: glyA (dnm_024180).
  L-Serine => Pyruvate. L-Serine <=> Pyruvate + Ammonia (R00220, EC 4.3.1.19). Catalysed by threonine dehydratase: ilvA (dnm_060420).
  Guanidinoacetate => Creatine. S-Adenosyl-L-methionine + Guanidinoacetate <=> S-Adenosyl-L-homocysteine + Creatine (R01883, EC 2.1.1.2). Catalysed by guanidinoacetate N-methyltransferase: dnm_038680, dnm_076910.
  L-Threonine => 2-Oxobutanoate. L-Threonine <=> 2-Oxobutanoate + Ammonia (R00996, EC 4.3.1.19). Catalysed by threonine dehydratase: ilvA.
  L-Serine => Phosphatidylserine. CDP-diacylglycerol + L-Serine <=> CMP + Phosphatidylserine (R01800, EC 2.7.8.8). Catalysed by CDP-diacylglycerol---serine O-phosphatidyltransferase: pssA (dnm_006170).
  L-Serine => L-Tryptophan. L-Serine + Indoleglycerol phosphate <=> L-Tryptophan + D-Glyceraldehyde 3-phosphate + H2O (R02722, EC 4.2.1.20). Catalysed by tryptophan synthase alpha chain: trpA (dnm_024040); tryptophan synthase beta chain: trpB1 (dnm_024020); tryptophan synthase beta chain: trpB2 (dnm_028150).
  D-Glycerate => 2-Phospho-D-glycerate. D-Glycerate + ATP <=> 2-Phospho-D-glycerate + ADP (R08572, EC 2.7.1.165). Catalysed by glycerate 2-kinase: glxK (dnm_020710).
  2-Phospho-D-glycerate <=> 3-Phospho-D-glycerate (R01518, EC 5.4.2.12). Catalysed by 2,3-bisphosphoglycerate-independent phosphoglycerate mutase: gpmI (dnm_071260); 2,3-bisphosphoglycerate-independent phosphoglycerate mutase: apgM (dnm_070630).

The pathway described above: Glycine, serine and threonine metabolism - Desulfonema magnum
KEGG pathway dmm00260
Class: Metabolism > Amino acid metabolism

Serine is derived from 3-phospho-D-glycerate, an intermediate of glycolysis, and glycine is derived from serine. Threonine is an essential amino acid, which animals cannot synthesize. In bacteria and plants, threonine is derived from aspartate.

## Modules complete in this genome
  Serine biosynthesis, glycerate-3P => serine (M00020)
  Threonine biosynthesis, aspartate => homoserine => threonine (M00018)
  Glycine cleavage system (M00621)
